A KEGG organism pathway
Organism: Archaeoglobus veneficus (Prokaryotes > Archaea > Methanobacteriota > Archaeoglobus)
Projected from a reference pathway through KEGG orthologs, so not all of it need apply to this organism.

[Reactions]
- 2,4-Diamino-6-nitrotoluene <=> 2,4-Diamino-6-hydroxylaminotoluene (R08034, EC 1.12.99.6, 1.2.7.1). Catalysed by pyruvate ferredoxin oxidoreductase alpha subunit: Arcve_0797, Arcve_1207, Arcve_1545; pyruvate ferredoxin oxidoreductase beta subunit: Arcve_1208, Arcve_1546, Arcve_0796; pyruvate ferredoxin oxidoreductase delta subunit: Arcve_1544, Arcve_1206; pyruvate ferredoxin oxidoreductase gamma subunit: Arcve_1205, Arcve_0802, Arcve_0801, Arcve_1543; hydrogenase small subunit: Arcve_0141.
- 2,4-Diamino-6-hydroxylaminotoluene <=> 2,4,6-Triaminotoluene (R08035, EC 1.8.1.22). Catalysed by dissimilatory sulfite reductase alpha subunit: Arcve_1949; dissimilatory sulfite reductase beta subunit: Arcve_1948.

The pathway described above: Nitrotoluene degradation - Archaeoglobus veneficus
KEGG pathway ave00633
Class: Metabolism > Xenobiotics biodegradation and metabolism
